# Coenzyme metabolism > tetrahydrofolate metabolism > p-aminobenzoate biosynthesis

Organism: Actinidia chinensis
Source: MapMan bin assignment (PLAZA 5.0)

Coenzyme metabolism > tetrahydrofolate metabolism > p-aminobenzoate biosynthesis > aminodeoxychorismate synthase (1):
- Actinidia16628

Coenzyme metabolism > tetrahydrofolate metabolism > p-aminobenzoate biosynthesis > aminodeoxychorismate lyase (3):
- Actinidia13316
- Actinidia37234
- Actinidia07059

Identifier: 7.5.1
Parent bin: Coenzyme metabolism > tetrahydrofolate metabolism
Child terms with annotated genes: Coenzyme metabolism > tetrahydrofolate metabolism > p-aminobenzoate biosynthesis > aminodeoxychorismate synthase (1); Coenzyme metabolism > tetrahydrofolate metabolism > p-aminobenzoate biosynthesis > aminodeoxychorismate lyase (3)
